# DNA replication - Pseudarthrobacter phenanthrenivorans
KEGG pathway apn03030
Organism: Pseudarthrobacter phenanthrenivorans (Prokaryotes > Bacteria > Actinomycetota > Pseudarthrobacter)
The steps and any description are KEGG's general ones. This genome's genes are matched to them by orthology.
Class: Genetic Information Processing > Replication and repair

## Genes
* Asphe3_24400: DNA polymerase III epsilon subunit-like 3'-5' exonuclease [K02342; EC 2.7.7.7]
* Asphe3_26210: DNA polymerase III, epsilon subunit [K02342; EC 2.7.7.7]
* Asphe3_15630: DNA-directed DNA polymerase III PolC [K02337; EC 2.7.7.7]
* Asphe3_05810: DNA polymerase III, subunit gamma/tau [K02343; EC 2.7.7.7]
* Asphe3_07550: DNA polymerase III, delta' subunit [K02341; EC 2.7.7.7]
* Asphe3_19720: DNA polymerase III, delta subunit [K02340; EC 2.7.7.7]
* Asphe3_00020: DNA polymerase III, beta subunit [K02338; EC 2.7.7.7]
* Asphe3_39230: primary replicative DNA helicase [K02314; EC 5.6.2.3]
* Asphe3_13440: DNA primase [K02316; EC 2.7.7.101]
* Asphe3_22960: single stranded DNA-binding protein [K03111]
* Asphe3_39320: single stranded DNA-binding protein [K03111]
* Asphe3_41770: single stranded DNA-binding protein [K03111]
* Asphe3_42840: single stranded DNA-binding protein [K03111]
* Asphe3_08170: RNase HI [K03469; EC 3.1.26.4]
* Asphe3_23440: ribonuclease HII [K03470; EC 3.1.26.4]
* Asphe3_17800: DNA polymerase I [K02335; EC 2.7.7.7]
* Asphe3_13060: DNA ligase, NAD-dependent [K01972; EC 6.5.1.2]
